One subsystem of 2608404.3 (emmamglass/ProbioticsAndWomensHealth), a genome-scale metabolic model of Prevotella vespertina: 4 reactions and 5 genes.
The model file names no subsystems; reactions are grouped by the subsystem or pathway that their identifiers have in BiGG, VMH, KEGG or MetaCyc, so a group may be only a fragment of its pathway.
Gene identifiers with a prefix, such as bca:BCE_3615, appear to be sequence matches in KEGG and can belong to other species.

- scyllo-Inositol + NADP <=> 2-Inosose + NADPH + H+ in the cytosol. scyllo-inositol:NADP+ oxidoreductase (EC 1.1.1.-, 1.1.1.371), encoded by bca:BCE_3615 or pmz:HMPREF0659_A6352.
- scyllo-Inositol + NAD <=> NADH + H+ + 2-Inosose in the cytosol. Scyllo-Inositol:Nad+ Oxidoreductase (EC 1.1.1.-, 1.1.1.370), encoded by psac:PSM36_1243.
- Phytate + H2O <=> Inositol 1,2,4,5,6-pentakisphosphate + Phosphate in the cytosol. Myo-Inositol-Hexaphosphate 3-Phosphohydrolase (EC 3.1.3.62, 3.1.3.8), encoded by nsp:BMF81_00383.
- Inositol 1,3,4,5-tetrakisphosphate + H2O <=> Ins(1,4,5)P3 + Phosphate in the cytosol. Inositol-1,3,4,5-Tetrakisphosphate 3-Phosphatase (EC 3.1.3.62), encoded by fpp:FPB0191_00112.

Genes: bca:BCE_3615, pmz:HMPREF0659_A6352, nsp:BMF81_00383, psac:PSM36_1243, fpp:FPB0191_00112

Subsystem: Inositol phosphate metabolism